Organism: Salvia bowleyana
Source: MapMan bin assignment (PLAZA 5.0)

Genes assigned to this bin (1):
- SalBow3G3821

MapMan bin: RNA processing > pre-mRNA splicing > spliceosome assembly and disassembly > assembly factor (GEMIN2)
Identifier: 16.2.7.2
Parent bin: RNA processing > pre-mRNA splicing > spliceosome assembly and disassembly
